A KEGG organism pathway
Organism: Polypterus senegalus (gray bichir) (Eukaryotes > Animals > Fishes > other Actinopterygii)
The steps and any description are KEGG's general ones. This genome's genes are matched to them by orthology.

Interactions and regulation (reference wiring, genes placed by orthology)
- Key: -> activation, -| inhibition, => induced expression, =| repressed expression, --- binding, -+- dissociation, ..> indirect effect, -/- lost interaction, ... state change.
- 120516032 [SORBS1] --- 120531427 [FLOT]/120539666 [FLOT]
- 120535056 [RAPGEF1] --- cbl/cblb
- 120535056 [RAPGEF1] -> rhoq
- crk/crkl -> rhoq
- 120541361 [TRIP10] --- rhoq
- 120541361 [TRIP10] ..> 120525034 [SLC2A4]
- 120525034 [SLC2A4] is linked to D-Glucose (relation type not given)
- socs1a group (socs1a, socs2, socs3b, socs4, 120525956 [SOCS2]) -| 120537652 [INSR] (dephosphorylation)
- 120537652 [INSR] -> 120531298 [SH2B]; cbl/cblb; shc1 group (shc1, shc2, shc3, 120539955 [SHC4]); irs1/irs2b (phosphorylation)
- 120531298 [SH2B] -> cbl/cblb (inhibition)
- irs1/irs2b -> grb2a; pik3cd group (pik3cd, pik3cb, pik3ca, pik3r2, pik3r3b, pik3r1, 120525111 [PIK3CA_B_D])
- pik3cd group -> prkci/120531052 [PRKCZ]; 120542912 [PDPK1]; the complex of rptor + mtor via Phosphatidylinositol-3,4,5-trisphosphate
- prkci/120531052 [PRKCZ] -> 120525034 [SLC2A4] (indirect effect)
- prkci/120531052 [PRKCZ] ..> srebf1
- srebf1 -> acaca/acacb; fasn; hk2 group (hk2, hkdc1, gck, 120519331 [HK], 120542585 [HK]) (indirect effect)
- 120542912 [PDPK1] -> akt2/akt3a; 120538075 [RPS6KB]/120531529 [RPS6KB] (phosphorylation)
- 120542912 [PDPK1] -> prkci/120531052 [PRKCZ] (phosphorylation)
- akt2/akt3a -> pde3b; the complex of rptor + mtor (phosphorylation)
- akt2/akt3a -| foxo1a; gsk3ba; 120533795 [BAD]; tsc2 (phosphorylation)
- akt2/akt3a ..> ppp1cc group (ppp1cc, ppp1cb, ppp1r3cb, ppp1r3b, 120538109 [PPP1C], 120539258 [PPP1C], 120536411 [PPP1C], 120538942 [PPP1R3], 120514703 [PPP1R3], 120535489 [PPP1R3]); 120525034 [SLC2A4]
- gsk3ba -| gys2/gys1 (phosphorylation)
- gys2/gys1 -> Starch
- foxo1a -+- ppargc1a
- foxo1a => g6pc3 group (g6pc3, g6pc1a.2, 120531800 [G6PC], 120517264 [G6PC], 120517805 [G6PC], 120517997 [G6PC]); 120532526 [FBP]/120532527 [FBP]; pck1/pck2
- ppp1cc group -| phkg1b group (phkg1b, phkg2, calm3a, calm3b, calml4a, calm2a, phkb, phka1a, 120530526 [CALM], 120521606 [CALM], 120523494 [CALM], 120516414 [CALM], 120516564 [CALM], 120516565 [CALM], 120518519 [CALM], 120523590 [PHKA_B]) (dephosphorylation)
- ppp1cc group -> gys2/gys1 (dephosphorylation)
- phkg1b group -> pygb/pygl/120539269 [PYG] (phosphorylation)
- pygb/pygl/120539269 [PYG] -| Starch
- pde3b -| 3',5'-Cyclic AMP
- 3',5'-Cyclic AMP -> prkacba group (prkacba, prkar1b, prkar1aa, 120541109 [PKA], 120534560 [PRKAR])
- the complex of rptor + mtor -> 120538075 [RPS6KB]/120531529 [RPS6KB] (phosphorylation)
- the complex of rptor + mtor -| 120538830 [EIF4EBP1] (phosphorylation)
- 120538830 [EIF4EBP1] -| eif4eb group (eif4eb, eif4e1c, eif4e2, 120525123 [EIF4E], 120542457 [EIF4E])
- 120538075 [RPS6KB]/120531529 [RPS6KB] -> rps6
- grb2a -> sos2/120516982 [SOS]
- sos2/120516982 [SOS] -> nras group (nras, 120523258 [HRAS], 120534191 [KRAS], 120542190 [KRAS])
- nras group -> braf/raf1b/araf
- braf/raf1b/araf -> map2k1/map2k2a (phosphorylation)
- map2k1/map2k2a -> mapk1/mapk3 (phosphorylation)
- mapk1/mapk3 -> mknk2b; elk1 (phosphorylation)
- mknk2b -> eif4eb group (phosphorylation)
- shc1 group -> grb2a
- ptpn1 -| 120537652 [INSR]; irs1/irs2b (dephosphorylation)
- inppl1a/inppl1b -| Phosphatidylinositol-3,4,5-trisphosphate
- inpp5a -| Phosphatidylinositol-3,4,5-trisphosphate
- prkaa1 group (prkaa1, prkaa2, prkab1a, prkag2a, 120515229 [PRKAB], 120531235 [PRKAG], 120524852 [PRKAG]) -| acaca/acacb (phosphorylation)
- ins/120542969 [INS] -> 120537652 [INSR]
- mapk10/120542011 [JNK] -| irs1/irs2b (phosphorylation)
- ikbkb -| irs1/irs2b (phosphorylation)
- ptprfa -| 120537652 [INSR]; irs1/irs2b (dephosphorylation)
- ptprfa ..> shc1 group
- the complex of tsc2 + 120536016 [TSC1] -| rhebl1/rheb
- rhebl1/rheb -> the complex of rptor + mtor

Genes
- 120542969: insulin [K04526]
- ins (120517688): insulin [K04526]
- 120537652: insulin receptor-like [K04527; EC 2.7.10.1]
- irs1 (120533058): insulin receptor substrate 1-B [K16172]
- irs2b (120524638): insulin receptor substrate 2 [K07187]
- pik3r2 (120537570): phosphatidylinositol 3-kinase regulatory subunit beta [K02649]
- pik3r3b (120514216): phosphoinositide-3-kinase, regulatory subunit 3b (gamma) isoform X1 [K02649]
- pik3r1 (120532558): phosphatidylinositol 3-kinase regulatory subunit alpha isoform X1 [K02649]
- pik3cd (120530839): phosphatidylinositol 4,5-bisphosphate 3-kinase catalytic subunit delta isoform [K00922; EC 2.7.1.153]
- pik3cb (120530887): phosphatidylinositol 4,5-bisphosphate 3-kinase catalytic subunit beta isoform [K00922; EC 2.7.1.153]
- 120525111: phosphatidylinositol-4,5-bisphosphate 3-kinase catalytic subunit alpha/beta/delta [K00922; EC 2.7.1.153]
- pik3ca (120532592): phosphatidylinositol 4,5-bisphosphate 3-kinase catalytic subunit alpha isoform [K00922; EC 2.7.1.153]
- 120542912: 3-phosphoinositide dependent protein kinase-1 [K06276; EC 2.7.11.1]
- akt2 (120538705): RAC-beta serine/threonine-protein kinase isoform X1 [K04456; EC 2.7.11.1]
- akt3a (120516788): RAC-gamma serine/threonine-protein kinase [K04456; EC 2.7.11.1]
- gsk3ba (120522916): glycogen synthase kinase-3 beta isoform X1 [K03083; EC 2.7.11.26]
- gys2 (120539544): glycogen [starch] synthase, liver [K00693; EC 2.4.1.11]
- gys1 (120543187): glycogen [starch] synthase, muscle [K00693; EC 2.4.1.11]
- 120538109: serine/threonine-protein phosphatase PP1-alpha catalytic subunit [K06269; EC 3.1.3.16]
- 120539258: serine/threonine-protein phosphatase PP1-beta catalytic subunit [K06269; EC 3.1.3.16]
- ppp1cc (120540964): serine/threonine-protein phosphatase PP1-gamma catalytic subunit A [K06269; EC 3.1.3.16]
- ppp1cb (120526412): serine/threonine-protein phosphatase PP1-beta catalytic subunit [K06269; EC 3.1.3.16]
- 120536411: serine/threonine-protein phosphatase alpha-2 isoform-like [K06269; EC 3.1.3.16]
- 120538942: protein phosphatase 1 regulatory subunit 3C-B-like [K07189]
- 120514703: protein phosphatase 1 regulatory subunit 3D-like [K07189]
- ppp1r3cb (120540859): protein phosphatase 1 regulatory subunit 3C-B [K07189]
- ppp1r3b (120527208): protein phosphatase 1 regulatory subunit 3B isoform X1 [K07189]
- 120535489: protein phosphatase 1 regulatory subunit 3E [K07189]
- phkg1b (120531507): phosphorylase kinase, gamma 1b (muscle) [K00871; EC 2.7.11.19]
- phkg2 (120536637): phosphorylase b kinase gamma catalytic chain, liver/testis isoform [K00871; EC 2.7.11.19]
- 120523590: phosphorylase kinase alpha/beta subunit [K07190]
- phkb (120535345): phosphorylase b kinase regulatory subunit beta isoform X1 [K07190]
- phka1a (120529801): phosphorylase b kinase regulatory subunit alpha, skeletal muscle isoform isoform X1 [K07190]
- 120530526: calmodulin [K02183]
- 120521606: calmodulin [K02183]
- calm3a (120538670): calmodulin 3a (phosphorylase kinase, delta) [K02183]
- calm3b (120539370): calmodulin 3b (phosphorylase kinase, delta) [K02183]
- 120523494: calmodulin [K02183]
- calml4a (120541657): calmodulin-like protein 4a [K02183]
- 120516414: calmodulin [K02183]
- calm2a (120516454): calmodulin 2a (phosphorylase kinase, delta) [K02183]
- 120516564: calmodulin [K02183]
- 120516565: calmodulin [K02183]
- 120518519: calmodulin [K02183]
- 120539269: glycogen phosphorylase, muscle form [K00688; EC 2.4.1.1]
- pygb (120517027): glycogen phosphorylase, brain form [K00688; EC 2.4.1.1]
- pygl (120518381): glycogen phosphorylase, liver form [K00688; EC 2.4.1.1]
- pde3b (120516860): cGMP-inhibited 3',5'-cyclic phosphodiesterase B isoform X1 [K13296; EC 3.1.4.17]
- prkacba (120514851): protein kinase, cAMP-dependent, catalytic, beta a isoform X1 [K04345; EC 2.7.11.11]
- 120541109: protein kinase A [K04345; EC 2.7.11.11]
- 120534560: cAMP-dependent protein kinase type II-beta regulatory subunit-like [K04739]
- prkar1b (120542852): cAMP-dependent protein kinase type I-beta regulatory subunit isoform X1 [K04739]
- prkar1aa (120517381): protein kinase, cAMP-dependent, regulatory, type I, alpha (tissue specific extinguisher 1) a [K04739]
- 120531052: protein kinase C zeta type isoform X1 [K18952; EC 2.7.11.13]
- prkci (120534000): protein kinase C iota type [K06069; EC 2.7.11.13]
- 120525034: MFS transporter, SP family, solute carrier family 2 (facilitated glucose transporter), member 4 [K07191]
- 120531427: flotillin-2a isoform X1 [K07192]
- 120539666: flotillin-1-like [K07192]
- 120531298: SH2B adapter protein 2 isoform X1 [K07193]
- 120516032: sorbin and SH3 domain-containing protein 1 isoform X1 [K06086]
- cbl (120535976): E3 ubiquitin-protein ligase CBL [K04707; EC 2.3.2.27]
- cblb (120523261): E3 ubiquitin-protein ligase CBL-B [K22517; EC 2.3.2.27]
- crk (120531592): adapter molecule crk isoform X1 [K04438]
- crkl (120540922): crk-like protein [K04438]
- 120535056: rap guanine nucleotide exchange factor 1-like isoform X1 [K06277]
- rhoq (120516498): rho-related GTP-binding protein RhoQ isoform X1 [K07194]
- 120541361: cdc42-interacting protein 4 homolog isoform X1 [K07196]
- srebf1 (120543104): sterol regulatory element-binding protein 1 isoform X1 [K07197]
- acaca (120531370): acetyl-CoA carboxylase 1 isoform X1 [K11262; EC 6.4.1.2, 6.3.4.14, 2.1.3.15]
- acacb (120540759): acetyl-CoA carboxylase isoform X1 [K01946; EC 6.4.1.2, 6.3.4.14, 2.1.3.15]
- fasn (120517955): fatty acid synthase [K00665; EC 2.3.1.85]
- 120519331: LOW QUALITY PROTEIN: hexokinase HKDC1-like [K00844; EC 2.7.1.1]
- hk2 (120538866): hexokinase-2 [K00844; EC 2.7.1.1]
- 120542585: hexokinase-2-like isoform X1 [K00844; EC 2.7.1.1]
- hkdc1 (120517281): LOW QUALITY PROTEIN: hexokinase HKDC1 [K00844; EC 2.7.1.1]
- gck (120538964): hexokinase-4 [K12407; EC 2.7.1.2]
- prkaa1 (120527340): 5'-AMP-activated protein kinase catalytic subunit alpha-1 isoform X1 [K07198; EC 2.7.11.31]
- prkaa2 (120543504): 5'-AMP-activated protein kinase catalytic subunit alpha-2 [K07198; EC 2.7.11.31]
- prkab1a (120540681): 5'-AMP-activated protein kinase subunit beta-1a isoform X1 [K07199]
- 120515229: 5'-AMP-activated protein kinase, regulatory beta subunit [K07199]
- 120531235: 5'-AMP-activated protein kinase, regulatory gamma subunit [K07200]
- 120524852: 5'-AMP-activated protein kinase, regulatory gamma subunit [K07200]
- prkag2a (120529860): 5'-AMP-activated protein kinase subunit gamma-2a isoform X1 [K07200]
- foxo1a (120524028): forkhead box protein O1-A [K07201]
- ppargc1a (120527771): peroxisome proliferator-activated receptor gamma coactivator 1-alpha isoform X1 [K07202]
- 120531800: glucose-6-phosphatase [K01084; EC 3.1.3.9]
- g6pc3 (120517261): glucose-6-phosphatase 3 isoform X1 [K01084; EC 3.1.3.9]
- 120517264: glucose-6-phosphatase [K01084; EC 3.1.3.9]
- g6pc1a.2 (120517265): glucose-6-phosphatase [K01084; EC 3.1.3.9]
- 120517805: glucose-6-phosphatase [K01084; EC 3.1.3.9]
- 120517997: glucose-6-phosphatase [K01084; EC 3.1.3.9]
- 120532526: fructose-1,6-bisphosphatase 1-like [K03841; EC 3.1.3.11]
- 120532527: fructose-1,6-bisphosphatase isozyme 2 [K03841; EC 3.1.3.11]
- pck1 (120515100): phosphoenolpyruvate carboxykinase, cytosolic [GTP] [K01596; EC 4.1.1.32]
- pck2 (120525345): phosphoenolpyruvate carboxykinase [GTP], mitochondrial [K01596; EC 4.1.1.32]
- mtor (120530980): serine/threonine-protein kinase mTOR [K07203; EC 2.7.11.1]
- rptor (120518173): regulatory-associated protein of mTOR isoform X1 [K07204]
- 120538075: ribosomal protein S6 kinase beta [K04688; EC 2.7.11.1]
- 120531529: ribosomal protein S6 kinase beta [K04688; EC 2.7.11.1]
- rps6 (120532345): 40S ribosomal protein S6 [K02991]
- 120538830: eukaryotic translation initiation factor 4E-binding protein 1-like [K07205]
- 120525123: eukaryotic translation initiation factor 4E type 2-like isoform X1 [K03259]
- eif4eb (120533116): eukaryotic translation initiation factor 4eb [K03259]
- eif4e1c (120516281): eukaryotic translation initiation factor 4E family member 1c isoform X1 [K03259]
- 120542457: eukaryotic translation initiation factor 4E-like [K03259]
- eif4e2 (120536935): eukaryotic translation initiation factor 4E type 2 isoform X1 [K03259]
- 120536016: tuberous sclerosis 1 [K07206]
- tsc2 (120542319): tuberin isoform X1 [K07207]
- rhebl1 (120525161): ras homolog, mTORC1 binding like 1 isoform X1 [K07208]
- rheb (120529861): GTP-binding protein Rheb [K07208]
- 120533795: Bcl-2-antagonist of cell death [K02158]
- shc1 (120528097): SHC-transforming protein 1 isoform X1 [K06279]
- shc2 (120537706): SHC-transforming protein 2 isoform X1 [K17447]
- shc3 (120532944): SHC-transforming protein 3 isoform X1 [K17448]
- 120539955: SHC-transforming protein 1-like isoform X1 [K17449]
- grb2a (120517145): growth factor receptor-bound protein 2a [K04364]
- 120516982: son of sevenless [K03099]
- sos2 (120518289): son of sevenless homolog 2 [K03099]
- 120523258: GTPase HRas [K02833]
- 120534191: GTPase KRas [K07827]
- 120542190: GTPase KRas [K07827]
- nras (120526283): GTPase NRas [K07828]
- araf (120542924): serine/threonine-protein kinase A-Raf [K08845; EC 2.7.11.1]
- braf (120539426): serine/threonine-protein kinase B-raf isoform X1 [K04365; EC 2.7.11.1]
- raf1b (120540276): RAF proto-oncogene serine/threonine-protein kinase isoform X1 [K04366; EC 2.7.11.1]
- map2k1 (120541670): dual specificity mitogen-activated protein kinase kinase 1 [K04368; EC 2.7.12.2]
- map2k2a (120537759): dual specificity mitogen-activated protein kinase kinase 2a [K04369; EC 2.7.12.2]
- mapk1 (120540631): mitogen-activated protein kinase 1 [K04371; EC 2.7.11.24]
- mapk3 (120536571): mitogen-activated protein kinase 3 [K04371; EC 2.7.11.24]
- mknk2b (120537911): MAP kinase-interacting serine/threonine-protein kinase 2b isoform X1 [K04372; EC 2.7.11.1]
- elk1 (120542848): ETS domain-containing protein Elk-1 isoform X1 [K04375]
- socs1a (120542487): suppressor of cytokine signaling 1a [K04694]
- 120525956: suppressor of cytokine signaling 2-like [K04695]
- socs2 (120534018): suppressor of cytokine signaling 2 [K04695]
- socs3b (120517676): suppressor of cytokine signaling 3b [K04696]
- socs4 (120518961): suppressor of cytokine signaling 4 [K04697]
- ptpn1 (120514295): tyrosine-protein phosphatase non-receptor type 1 [K05696; EC 3.1.3.48]
- ptprfa (120514292): protein tyrosine phosphatase receptor type Fa isoform X1 [K05695; EC 3.1.3.48]
- 120542011: mitogen-activated protein kinase 8/9/10 (c-Jun N-terminal kinase) [K04440; EC 2.7.11.24]
- mapk10 (120527417): mitogen-activated protein kinase 10 isoform X1 [K04440; EC 2.7.11.24]
- ikbkb (120538805): inhibitor of nuclear factor kappa-B kinase subunit beta [K07209; EC 2.7.11.10]
- inppl1a (120523937): phosphatidylinositol 3,4,5-trisphosphate 5-phosphatase 2A isoform X1 [K15909; EC 3.1.3.86]
- inppl1b (120537301): inositol polyphosphate phosphatase-like 1b [K15909; EC 3.1.3.86]
- inpp5a (120540065): inositol polyphosphate-5-phosphatase A [K01106; EC 3.1.3.56]

Compounds on the reference map, across all species
D-Glucose; Starch; 3',5'-Cyclic AMP; Phosphatidylinositol-3,4,5-trisphosphate

Name of this pathway: Insulin signaling pathway - Polypterus senegalus (gray bichir)
KEGG pathway psex04910
Class: Organismal Systems > Endocrine system

Insulin binding to its receptor results in the tyrosine phosphorylation of insulin receptor substrates (IRS) by the insulin receptor tyrosine kinase (INSR). This allows association of IRSs with the regulatory subunit of phosphoinositide 3-kinase (PI3K). PI3K activates 3-phosphoinositide-dependent protein kinase 1 (PDK1), which activates Akt, a serine kinase. Akt in turn deactivates glycogen synthase kinase 3 (GSK-3), leading to activation of glycogen synthase (GYS) and thus glycogen synthesis. Activation of Akt also results in the translocation of GLUT4 vesicles from their intracellular pool to the plasma membrane, where they allow uptake of glucose into the cell. Akt also leads to mTOR-mediated activation of protein synthesis by eIF4 and p70S6K. The translocation of GLUT4 protein is also elicited through the CAP/Cbl/TC10 pathway, once Cbl is phosphorylated by INSR. Other signal transduction proteins interact with IRS including GRB2. GRB2 is part of the cascade including SOS, RAS, RAF and MEK that leads to activation of mitogen-activated protein kinase (MAPK) and mitogenic responses in the form of gene transcription. SHC is another substrate of INSR. When tyrosine phosphorylated, SHC associates with GRB2 and can thus activate the RAS/MAPK pathway independently of IRS-1.

Related pathways
- Glycolysis / Gluconeogenesis; Fatty acid biosynthesis; Starch and sucrose metabolism; MAPK signaling pathway; Phosphatidylinositol signaling system; Apoptosis
